Polypeptide chain elongation in Adineta steineri

Class: Protein biosynthesis. Proteins placed by automatic annotation (unreviewed entries).

Other members. Genes: QVE165_LOCUS61962 (A0A815VMF7)
